Organism: Homo sapiens
Evidence: text mining, prediction, high-throughput screens or automatic expansion of pathway diagrams; not curated as such by hand

Text-mined or predicted regulation:
- CDK1 (Cyclin-dependent kinase 1) acts on [this gene product] [NetworKIN; PMID 17570479]
- GSK3B (Glycogen synthase kinase-3 beta) acts on [this gene product] [NetworKIN; PMID 17570479]
- MAPK8 (Mitogen-activated protein kinase 8) acts on [this gene product] [NetworKIN; PMID 17570479]
- Transcription factors without a cited paper, each regulates transcription of [this gene product]: CEBPA, CTCF, E2F1, E2F4, EGR1, ESR1, FOS, FOXA1, FOXP1, GATA2, GATA3, HNF4A [PAZAR, DoRothEA confidence D]; PRDM14 [ReMap, DoRothEA confidence D]; RAD21 [ENCODE-proximal]; TFAP2C [ARACNe-GTEx, PAZAR, DoRothEA confidence D]
- Phosphorylation at Ser165 by CDK1 [KEA; PMID 17570479]; GSK3B [KEA; PMID 17570479]; MAPK8 [KEA; PMID 17570479]
- Phosphorylation at Ser246 by MAP2K6 [PhosphoNetworks]
- Phosphorylation at Ser560 by [this gene product] [RLIMS-P; PMID 15550393, 27542207]
- Phosphorylation at Thr564 by CDK1 [KEA; PMID 17570479]

Target: PAK6
Identifier: Q9NQU5
Protein name: Serine/threonine-protein kinase PAK 6